# Ether lipid metabolism - Agreia sp. COWG
KEGG pathway agx00565
Organism: Agreia sp. COWG (Prokaryotes > Bacteria > Actinomycetota > Agreia)
Derived from the reference map by orthology, which does not show that the pathway is active here.
Class: Metabolism > Lipid metabolism

Reactions
  Acylglycerone phosphate => O-Alkylglycerone phosphate. Acylglycerone phosphate + Long-chain alcohol <=> O-Alkylglycerone phosphate + Long-chain acid anion (R04311, EC 2.5.1.26). Catalysed by alkyldihydroxyacetonephosphate synthase: AGREI_2493.

Other genes on the map
  AGREI_3006: Phospholipase
